# Terpenoid backbone biosynthesis - Rhodococcus oxybenzonivorans
KEGG pathway roz00900
Organism: Rhodococcus oxybenzonivorans (Prokaryotes > Bacteria > Actinomycetota > Rhodococcus)
The steps and any description are KEGG's general ones. This genome's genes are matched to them by orthology.
Class: Metabolism > Metabolism of terpenoids and polyketides

Terpenoids, also known as isoprenoids, are a large class of natural products consisting of isoprene (C5) units. There are two biosynthetic pathways, the mevalonate pathway and the non-mevalonate pathway or the MEP/DOXP pathway, for the terpenoid building blocks: isopentenyl diphosphate (IPP) and dimethylallyl diphosphate (DMAPP). The action of prenyltransferases then generates higher-order building blocks: geranyl diphosphate (GPP), farsenyl diphosphate (FPP), and geranylgeranyl diphosphate (GGPP), which are the precursors of monoterpenoids (C10), sesquiterpenoids (C15), and diterpenoids (C20), respectively. Condensation of these building blocks gives rise to the precursors of sterols (C30) and carotenoids (C40). The MEP/DOXP pathway is absent in higher animals and fungi, but in green plants the MEP/DOXP and mevalonate pathways co-exist in separate cellular compartments. The MEP/DOXP pathway, operating in the plastids, is responsible for the formation of essential oil monoterpenes and linalyl acetate, some sesquiterpenes, diterpenes, and carotenoids and phytol. The mevalonate pathway, operating in the cytosol, gives rise to triterpenes, sterols, and most sesquiterpenes.

C5 isoprenoid biosynthesis, non-mevalonate pathway (module M00096, partly present)
1. D-Glyceraldehyde 3-phosphate + Pyruvate <=> 1-Deoxy-D-xylulose 5-phosphate. Pyruvate + D-Glyceraldehyde 3-phosphate <=> 1-Deoxy-D-xylulose 5-phosphate + CO2 (R05636, EC 2.2.1.7). Catalysed by 1-deoxy-D-xylulose-5-phosphate synthase: CBI38_17100.
2. 1-Deoxy-D-xylulose 5-phosphate => 2-C-Methyl-D-erythritol 4-phosphate. 2-C-Methyl-D-erythritol 4-phosphate + NADP+ <=> 1-Deoxy-D-xylulose 5-phosphate + NADPH + H+ (R05688, EC 1.1.1.267). Catalysed by 1-deoxy-D-xylulose-5-phosphate reductoisomerase: CBI38_17905.
3. 2-C-Methyl-D-erythritol 4-phosphate => 4-(Cytidine 5'-diphospho)-2-C-methyl-D-erythritol. 2-C-Methyl-D-erythritol 4-phosphate + CTP <=> 4-(Cytidine 5'-diphospho)-2-C-methyl-D-erythritol + Diphosphate (R05633, EC 2.7.7.60). Catalysed by 2-C-methyl-D-erythritol 4-phosphate cytidylyltransferase: CBI38_03810.
4. 4-(Cytidine 5'-diphospho)-2-C-methyl-D-erythritol => 2-Phospho-4-(cytidine 5'-diphospho)-2-C-methyl-D-erythritol. 4-(Cytidine 5'-diphospho)-2-C-methyl-D-erythritol + ATP <=> 2-Phospho-4-(cytidine 5'-diphospho)-2-C-methyl-D-erythritol + ADP (R05634, EC 2.7.1.148). Catalysed by 4-diphosphocytidyl-2-C-methyl-D-erythritol kinase: CBI38_22650.
5. 2-Phospho-4-(cytidine 5'-diphospho)-2-C-methyl-D-erythritol => 2-C-Methyl-D-erythritol 2,4-cyclodiphosphate. 2-Phospho-4-(cytidine 5'-diphospho)-2-C-methyl-D-erythritol <=> 2-C-Methyl-D-erythritol 2,4-cyclodiphosphate + CMP (R05637, EC 4.6.1.12). Catalysed by 2-C-methyl-D-erythritol 2,4-cyclodiphosphate synthase: CBI38_03815.
6. 2-C-Methyl-D-erythritol 2,4-cyclodiphosphate => 1-Hydroxy-2-methyl-2-butenyl 4-diphosphate. 2-C-Methyl-D-erythritol 2,4-cyclodiphosphate + 2 Reduced ferredoxin <=> 1-Hydroxy-2-methyl-2-butenyl 4-diphosphate + H2O + 2 Oxidized ferredoxin (R08689, EC 1.17.7.1). Catalysed by (E)-4-hydroxy-3-methylbut-2-enyl-diphosphate synthase: CBI38_17895. Alternatively: 1-Hydroxy-2-methyl-2-butenyl 4-diphosphate + H2O + Oxidized flavodoxin <=> 2-C-Methyl-D-erythritol 2,4-cyclodiphosphate + Reduced flavodoxin (R10859, EC 1.17.7.3). Catalysed by (E)-4-hydroxy-3-methylbut-2-enyl-diphosphate synthase: CBI38_17895.
7. 1-Hydroxy-2-methyl-2-butenyl 4-diphosphate => Isopentenyl diphosphate. 1-Hydroxy-2-methyl-2-butenyl 4-diphosphate + 2 Reduced ferredoxin + 2 H+ <=> Isopentenyl diphosphate + 2 Oxidized ferredoxin + H2O (R05884, EC 1.17.7.4). Catalysed by 4-hydroxy-3-methylbut-2-en-1-yl diphosphate reductase: CBI38_21965.
8. Isopentenyl diphosphate <=> Dimethylallyl diphosphate. Reaction R01123. No gene is listed for this step.

C10-C20 isoprenoid biosynthesis, bacteria (module M00364, partly present)
1. Dimethylallyl diphosphate + Isopentenyl diphosphate => Geranyl diphosphate. Dimethylallyl diphosphate + Isopentenyl diphosphate <=> Diphosphate + Geranyl diphosphate (R01658, EC 2.5.1.1). Catalysed by geranylgeranyl diphosphate synthase, type I: CBI38_12355.
2. Geranyl diphosphate + Isopentenyl diphosphate => trans,trans-Farnesyl diphosphate. Geranyl diphosphate + Isopentenyl diphosphate <=> Diphosphate + trans,trans-Farnesyl diphosphate (R02003, EC 2.5.1.10). Catalysed by geranylgeranyl diphosphate synthase, type I: CBI38_12355.
3. trans,trans-Farnesyl diphosphate + Isopentenyl diphosphate => Geranylgeranyl diphosphate. trans,trans-Farnesyl diphosphate + Isopentenyl diphosphate <=> Diphosphate + Geranylgeranyl diphosphate (R02061, EC 2.5.1.29). Catalysed by geranylgeranyl diphosphate synthase, type I: CBI38_12355.

Further reactions
  Acetyl-CoA <=> Acetoacetyl-CoA. 2 Acetyl-CoA <=> CoA + Acetoacetyl-CoA (R00238, EC 2.3.1.9). Catalysed by acetyl-CoA C-acetyltransferase: CBI38_02900, CBI38_04975, CBI38_05245, CBI38_05505, CBI38_06155, CBI38_08880, CBI38_10710, CBI38_11170, CBI38_14920, CBI38_15415, CBI38_16345, CBI38_20275, CBI38_22110, CBI38_22475, CBI38_22640, CBI38_25315, CBI38_25840, CBI38_26440, CBI38_26655, CBI38_27565, CBI38_29770, CBI38_33275, CBI38_34365, CBI38_34530, CBI38_35105.
  (S)-3-Hydroxy-3-methylglutaryl-CoA => (R)-Mevalonate. (R)-Mevalonate + CoA + 2 NADP+ <=> (S)-3-Hydroxy-3-methylglutaryl-CoA + 2 NADPH + 2 H+ (R02082, EC 1.1.1.34). Catalysed by hydroxymethylglutaryl-CoA reductase (NADPH): CBI38_28920.
  Geranyl diphosphate + Isopentenyl diphosphate => 2-cis,6-trans-Farnesyl diphosphate. Geranyl diphosphate + Isopentenyl diphosphate <=> 2-cis,6-trans-Farnesyl diphosphate + Diphosphate (R08528, EC 2.5.1.68). Catalysed by short-chain Z-isoprenyl diphosphate synthase: CBI38_22035.
  1-Hydroxy-2-methyl-2-butenyl 4-diphosphate => Dimethylallyl diphosphate. Dimethylallyl diphosphate + 2 Oxidized ferredoxin + H2O <=> 1-Hydroxy-2-methyl-2-butenyl 4-diphosphate + 2 Reduced ferredoxin + 2 H+ (R08210, EC 1.17.7.4). Catalysed by 4-hydroxy-3-methylbut-2-en-1-yl diphosphate reductase: CBI38_21965.
  trans,trans-Farnesyl diphosphate => di-trans,poly-cis-Undecaprenyl diphosphate. trans,trans-Farnesyl diphosphate + 8 Isopentenyl diphosphate <=> di-trans,poly-cis-Undecaprenyl diphosphate + 8 Diphosphate (R06447, EC 2.5.1.31). Catalysed by undecaprenyl diphosphate synthase: CBI38_11620.

Compounds on the reference map, across all species
Pyruvate; Acetyl-CoA; D-Glyceraldehyde 3-phosphate; Isopentenyl diphosphate; Dimethylallyl diphosphate; Acetoacetyl-CoA; Geranyl diphosphate; Geranylgeranyl diphosphate; (S)-3-Hydroxy-3-methylglutaryl-CoA; (R)-Mevalonate; trans,trans-Farnesyl diphosphate; (R)-5-Phosphomevalonate; (2E,6E)-Farnesol; (R)-5-Diphosphomevalonate; all-trans-Hexaprenyl diphosphate; cis-1,4-Polyisoprene; 2-trans,6-trans-Farnesal; all-trans-Nonaprenyl diphosphate; all-trans-Octaprenyl diphosphate; all-trans-Heptaprenyl diphosphate; all-trans-Pentaprenyl diphosphate; Protein C-terminal S-farnesyl-L-cysteine; di-trans,poly-cis-Undecaprenyl diphosphate; Protein C-terminal S-farnesyl-L-cysteine methyl ester; Phytyl diphosphate; ditrans,polycis-Polyprenyl diphosphate; Polyprenol; 2-C-Methyl-D-erythritol 4-phosphate; 4-(Cytidine 5'-diphospho)-2-C-methyl-D-erythritol; 2-Phospho-4-(cytidine 5'-diphospho)-2-C-methyl-D-erythritol; 1-Deoxy-D-xylulose 5-phosphate; 2-C-Methyl-D-erythritol 2,4-cyclodiphosphate; 1-Hydroxy-2-methyl-2-butenyl 4-diphosphate; Isoprene; 2-cis,6-trans-Farnesyl diphosphate; all-trans-Decaprenyl diphosphate; trans,octacis-Decaprenyl diphosphate; Farnesylcysteine; 2-cis,6-cis-Farnesyl diphosphate; tritrans,heptacis-Undecaprenyl diphosphate; trans,polycis-Polyprenyl diphosphate; S-Farnesyl protein; trans,trans-Farnesyl phosphate; Isopentenyl phosphate; (R)-Mevalonate 3-phosphate; (R)-Mevalonate 3,5-bisphosphate; trans-Anhydromevalonate 5-phosphate

Related pathways
  Glycolysis / Gluconeogenesis; Steroid biosynthesis; Ubiquinone and other terpenoid-quinone biosynthesis; Cysteine and methionine metabolism; Carotenoid biosynthesis
